One subsystem of EMBL GEMs Chryseobacterium soldanellicola DSM 17072, a genome-scale metabolic model of Chryseobacterium soldanellicola DSM 17072: 22 reactions and 20 genes.
The model file names no subsystems; reactions are grouped by the subsystem or pathway that their identifiers have in BiGG, VMH, KEGG or MetaCyc, so a group may be only a fragment of its pathway.

1. 3-deoxy-D-arabino-heptulosonate 7-phosphate synthetase, EC 2.5.1.54
   D-Erythrose 4-phosphate + H2O + Phosphoenolpyruvate => 2-Dehydro-3-deoxy-D-arabino-heptonate 7-phosphate + Phosphate  (cytosol)
   Genes: WP_089757248.1

2. 3-dehydroquinate synthase, EC 4.2.3.4
   2-Dehydro-3-deoxy-D-arabino-heptonate 7-phosphate => 3-Dehydroquinate + Phosphate  (cytosol)
   Genes: WP_089753760.1 or WP_089757081.1

3. 3-dehydroquinate dehydratase, irreversible, EC 4.2.1.10
   3-Dehydroquinate => 3-Dehydroshikimate + H2O  (cytosol)
   Genes: WP_089754732.1

4. Shikimate dehydrogenase, EC 1.1.1.282
   3-Dehydroshikimate + H+ + NADPH <=> NADP+ + Shikimate  (cytosol)
   Genes: WP_089754006.1

5. Shikimate kinase, EC 2.7.1.71
   ATP + Shikimate => ADP + H+ + Shikimate 5-phosphate  (cytosol)
   Genes: WP_089753760.1

6. 3-phosphoshikimate 1-carboxyvinyltransferase, EC 2.5.1.19
   Phosphoenolpyruvate + Shikimate 5-phosphate <=> 5-O-(1-Carboxyvinyl)-3-phosphoshikimate + Phosphate  (cytosol)
   Genes: WP_089756396.1

7. Chorismate synthase, EC 4.2.3.5
   5-O-(1-Carboxyvinyl)-3-phosphoshikimate => Chorismate + Phosphate  (cytosol)
   Genes: WP_089756118.1

8. Anthranilate synthase, EC 4.1.3.27
   Chorismate + L-Glutamine => Anthranilate + L-Glutamate + H+ + Pyruvate  (cytosol)
   Genes: WP_089752851.1 or WP_089754162.1 or WP_089755316.1 or (WP_089752851.1 and WP_089754162.1)

9. Anthranilate phosphoribosyltransferase, EC 2.4.2.18
   Anthranilate + 5-Phospho-alpha-D-ribose 1-diphosphate => Diphosphate + N-(5-Phospho-D-ribosyl)anthranilate  (cytosol)
   Genes: WP_089752851.1 or WP_089752852.1 or WP_089754162.1

10. Phosphoribosylanthranilate isomerase (irreversible), EC 5.3.1.24
   N-(5-Phospho-D-ribosyl)anthranilate => 1-(2-Carboxyphenylamino)-1-deoxy-D-ribulose 5-phosphate  (cytosol)
   Genes: WP_089752856.1

11. Indole-3-glycerol-phosphate synthase, EC 4.1.1.48
   1-(2-Carboxyphenylamino)-1-deoxy-D-ribulose 5-phosphate + H+ => C'-(3-Indolyl)-glycerol 3-phosphate + CO2 + H2O  (cytosol)
   Genes: WP_089752854.1

12. Tryptophan synthase (indoleglycerol phosphate), EC 4.2.1.20
   C'-(3-Indolyl)-glycerol 3-phosphate + L-Serine => Glyceraldehyde 3-phosphate + H2O + L-Tryptophan  (cytosol)
   Genes: WP_089752860.1 or (WP_089752858.1 and WP_089752860.1)

13. Tryptophanase (L-tryptophan), EC 4.1.99.1
   H2O + L-Tryptophan <=> Indole + Ammonium + Pyruvate  (cytosol)
   Genes: WP_089755324.1

14. Tryptophan synthase (indole), EC 4.2.1.20
   Indole + L-Serine => H2O + L-Tryptophan  (cytosol)
   Genes: WP_089752858.1

15. Phenylalanine transaminase, EC 2.6.1.9
   2-Oxoglutarate + L-Phenylalanine <=> L-Glutamate + Phenylpyruvate  (cytosol)
   Genes: WP_089756820.1 or WP_089757224.1

16. Tyrosine transaminase, EC 2.6.1.1, 2.6.1.5, 2.6.1.57
   2-Oxoglutarate + L-Tyrosine <=> 3-(4-Hydroxyphenyl)pyruvate + L-Glutamate  (cytosol)
   Genes: WP_089756820.1 or WP_089757224.1

17. Indolepyruvate ferredoxin oxidoreductase (hydroxyphenylpyvurate)
   3-(4-Hydroxyphenyl)pyruvate + CoA + Ferredoxin (oxidized form 4:2) <=> CO2 + H+ + 4 Hydroxyphenylacetyl CoA C29H42N7O18P3S + Ferredoxin (reduced form 4:2)  (cytosol)

18. Indolepyruvate ferredoxin oxidoreductase
   CoA + Indolepyruvate + Ferredoxin (oxidized form 4:2) <=> CO2 + H+ + Ferredoxin (reduced form 4:2) + S-2-(indol-3-yl)acetyl-CoA  (cytosol)

19. Chorismate mutase, EC 5.4.99.5
   Chorismate => Prephenate  (cytosol)
   Genes: WP_089757248.1

20. Prephenate dehydrogenase, EC 1.3.1.12
   NAD+ + Prephenate => 3-(4-Hydroxyphenyl)pyruvate + CO2 + NADH  (cytosol)
   Genes: WP_089753105.1

21. Prephenate dehydratase, EC 4.2.1.91
   H+ + Prephenate => CO2 + H2O + Phenylpyruvate  (cytosol)
   Genes: WP_089752753.1

22. Indole 3 pyruvate decarboxylase, EC 4.1.1.74
   H+ + Indolepyruvate <=> CO2 + Indole 3 acetaldehyde  (cytosol)

Subsystem: Tyrosine, Tryptophan, and Phenylalanine Metabolism